Sulfur relay system - Flavobacterium cerinum
KEGG pathway fcu04122
Organism: Flavobacterium cerinum (Prokaryotes > Bacteria > Bacteroidota > Flavobacterium)
Derived from the reference map by orthology, which does not show that the pathway is active here.
Class: Genetic Information Processing > Folding, sorting and degradation

Ubiquitin and ubiquitin-like proteins (Ubls) are signalling messengers that control many cellular functions, such as cell proliferation, apoptosis, and DNA repair. It is suggested that Ub-protein modification evolved from prokaryotic sulfurtransfer systems. Molybdenum cofactor (Moco) and thiamin are sulfur-containing cofactors whose biosynthesis includes a key sulfur transfer step that uses unique sulfur carrier proteins, MoaD and ThiS. Ubiquitin, MoaD, and ThiS are all structurally related proteins whose C-termini are activated through adenylation by homologous E1-like enzymes. s2T biosynthesis may share similar chemistry with Moco and thiamin synthesis. In Saccharomyces cerevisiae, Urm1 and Uba4 function as part of a ubl protein conjugation system, though they have sequence homology to bacterial sulfur-transfer enzymes and the ability to function in sulfur transfer.

Interactions and regulation (reference wiring, genes placed by orthology):
Key: -> activation, -| inhibition, => induced expression, =| repressed expression, --- binding, -+- dissociation, ..> indirect effect, -/- lost interaction, ... state change.
NOX80_17450 [iscS] -> NOX80_05375 [moeB]

Genes:
NOX80_17450: cysteine desulfurase [K04487; EC 2.8.1.7]
mnmA (NOX80_11665): tRNA 2-thiouridine(34) synthase MnmA [K00566; EC 2.8.1.13]
NOX80_05375: HesA/MoeB/ThiF family protein [K21029; EC 2.7.7.80]
thiS (NOX80_05405): sulfur carrier protein ThiS [K03154]
